EMBL GEMs Kosakonia cowanii 888 76: Oxidative Phosphorylation
Organism: Kosakonia cowanii 888 76
48 reactions and 73 genes.
The model file names no subsystems; reactions are grouped by the subsystem or pathway that their identifiers have in BiGG, VMH, KEGG or MetaCyc, so a group may be only a fragment of its pathway.

1. ATP synthase (four protons for one ATP) (periplasm), EC 3.6.3.14
   ADP [cytosol] + Phosphate [cytosol] + 4 H+ [periplasm] -> ATP [cytosol] + 3 H+ [cytosol] + H2O [cytosol]
   Genes: (atpE [WP_007369368_1] and atpF [WP_042714832_1] and atpH [WP_042714834_1] and atpA [WP_042714836_1] and atpG [WP_042714839_1] and atpD [WP_042714841_1] and ODS25_RS21855 [WP_042714842_1] and atpB [WP_076769280_1]) or (atpE [WP_007369368_1] and atpF [WP_042714832_1] and atpH [WP_042714834_1] and atpA [WP_042714836_1] and atpG [WP_042714839_1] and atpD [WP_042714841_1] and ODS25_RS21855 [WP_042714842_1] and atpI [WP_054803523_1] and atpB [WP_076769280_1])

2. Cytochrome oxidase bd (ubiquinol-8: 2 protons)
   2 H+ [cytosol] + 0.5 O2 [cytosol] + Ubiquinol-8 [cytosol] -> H2O [cytosol] + Ubiquinone-8 [cytosol] + 2 H+ [extracellular space]
   Genes: WP_023478221.1 and cydA [WP_042712263_1]

3. Cytochrome oxidase bd (ubiquinol-8: 2 protons) (periplasm)
   2 H+ [cytosol] + 0.5 O2 [cytosol] + Ubiquinol-8 [cytosol] -> H2O [cytosol] + Ubiquinone-8 [cytosol] + 2 H+ [periplasm]
   Genes: (WP_023478221.1 and cydA [WP_042712263_1]) or (WP_023478676.1 and cydB [WP_042718231_1])

4. Cytochrome oxidase bo3 (ubiquinol-8: 2.5 protons)
   2.5 H+ [cytosol] + 0.5 O2 [cytosol] + Ubiquinol-8 [cytosol] -> H2O [cytosol] + Ubiquinone-8 [cytosol] + 2.5 H+ [extracellular space]
   Genes: ODS25_RS16635 [WP_023481905_1] and WP_023481935.1 and WP_023481938.1 and ODS25_RS16640 [WP_023481940_1]

5. Cytochrome oxidase bo3 (ubiquinol-8: 4 protons) (periplasm)
   4 H+ [cytosol] + 0.5 O2 [cytosol] + Ubiquinol-8 [cytosol] -> H2O [cytosol] + Ubiquinone-8 [cytosol] + 4 H+ [periplasm]
   Genes: ODS25_RS16635 [WP_023481905_1] and WP_023481935.1 and WP_023481938.1 and ODS25_RS16640 [WP_023481940_1]

6. Formate dehydrogenase (quinone-8: 2 protons), EC 1.2.2.1
   Formate [cytosol] + 3 H+ [cytosol] + Ubiquinone-8 [cytosol] -> CO2 [cytosol] + Ubiquinol-8 [cytosol] + 2 H+ [extracellular space]
   Genes: WP_083699318.1 or (WP_023479350.1 and WP_023479367.1 and WP_054804143.1) or (WP_076769824.1 and WP_076769825.1 and WP_076769826.1)

7. Formate dehydrogenase (quinone-8) (periplasm)
   2 H+ [cytosol] + Ubiquinone-8 [cytosol] + Formate [periplasm] -> Ubiquinol-8 [cytosol] + CO2 [periplasm] + H+ [periplasm]
   Genes: (WP_023479367.1 and WP_076769824.1) or (WP_023479350.1 and WP_023479367.1 and WP_054804143.1) or (WP_023479367.1 and WP_054804143.1 and WP_076769824.1) or (WP_054803974.1 and WP_076769825.1 and WP_076769826.1) or (WP_076769824.1 and WP_076769825.1 and WP_076769826.1)

8. Formate dehydrogenase (quinone-8) (periplasm), EC 1.2.2.1
   2 H+ [cytosol] + Ubiquinone-8 [cytosol] + Formate [periplasm] -> CO2 [cytosol] + Ubiquinol-8 [cytosol] + H+ [periplasm]
   Genes: (WP_023479350.1 and WP_023479367.1 and WP_054804143.1) or (WP_076769824.1 and WP_076769825.1 and WP_076769826.1)

9. Glycerol-3-phosphate dehydrogenase (ubiquinone-8)
   Glycerol 3-phosphate + Ubiquinone-8 -> Dihydroxyacetone phosphate + Ubiquinol-8  (cytosol)
   Genes: WP_076769385.1 or (WP_054803355.1 and WP_076770183.1 and WP_076770184.1)

10. Glucose dehydrogenase (ubiquinone-8 as acceptor)
   Ubiquinone-8 [cytosol] + D-Glucose [extracellular space] + H2O [extracellular space] -> Ubiquinol-8 [cytosol] + D-Gluconate [extracellular space] + H+ [extracellular space]
   Genes: WP_054802812.1

11. Glucose dehydrogenase (ubiquinone-8 as acceptor) (periplasm)
   Ubiquinone-8 [cytosol] + D-Glucose [periplasm] + H2O [periplasm] -> Ubiquinol-8 [cytosol] + D-Gluconate [periplasm] + H+ [periplasm]
   Genes: WP_054802812.1 or WP_076769533.1 or WP_076769615.1

12. D-lactate dehydrogenase
   D-Lactate + Ubiquinone-8 -> Pyruvate + Ubiquinol-8  (cytosol)
   Genes: WP_076770156.1

13. Pyruvate oxidase
   H2O + Pyruvate + Ubiquinone-8 -> Acetate + CO2 + Ubiquinol-8  (cytosol)
   Genes: WP_076769627.1

14. L-Lactate dehydrogenase (ubiquinone), EC 1.1.2.3
   L-Lactate + Ubiquinone-8 -> Pyruvate + Ubiquinol-8  (cytosol)
   Genes: WP_076769328.1

15. NADH dehydrogenase (ubiquinone-8 & 3 protons), EC 1.6.5.3
   4 H+ [cytosol] + NADH [cytosol] + Ubiquinone-8 [cytosol] -> NAD+ [cytosol] + Ubiquinol-8 [cytosol] + 3 H+ [extracellular space]
   Genes: WP_023479646.1 and nuoB [WP_023479723_1] and nuoI [WP_023479728_1] and nuoN [WP_023479817_1] and nuoK [WP_023479838_1] and nuoE [WP_023479890_1] and nuoA [WP_034812950_1] and WP_054803344.1 and WP_054803345.1 and WP_054803346.1 and nuoM [WP_054803347_1] and WP_076770190.1 and WP_076770347.1

16. NADH dehydrogenase (ubiquinone-8 & 3 protons) (periplasm), EC 1.6.5.3
   4 H+ [cytosol] + NADH [cytosol] + Ubiquinone-8 [cytosol] -> NAD+ [cytosol] + Ubiquinol-8 [cytosol] + 3 H+ [periplasm]
   Genes: WP_023479646.1 and nuoB [WP_023479723_1] and nuoI [WP_023479728_1] and nuoN [WP_023479817_1] and nuoK [WP_023479838_1] and nuoE [WP_023479890_1] and nuoA [WP_034812950_1] and WP_054803344.1 and WP_054803345.1 and WP_054803346.1 and nuoM [WP_054803347_1] and WP_076770190.1 and WP_076770347.1

17. NADH dehydrogenase (ubiquinone-8 )
   H+ + NADH + Ubiquinone-8 -> NAD+ + Ubiquinol-8  (cytosol)
   Genes: WP_076769688.1

18. NADPH Quinone Reductase (Ubiquinone-8)
   H+ + NADPH + Ubiquinone-8 -> NADP+ + Ubiquinol-8  (cytosol)
   Genes: ODS25_RS03170 [WP_023480904_1] or WP_076769048.1

19. NAD transhydrogenase, EC 1.6.1.3
   NAD+ + NADPH -> NADH + NADP+  (cytosol)
   Genes: WP_023479370.1 or (WP_054803872.1 and pntB [WP_054803873_1])

20. Nitrate reductase (Ubiquinol-8)
   2 H+ [cytosol] + Nitrate [cytosol] + Ubiquinol-8 [cytosol] -> H2O [cytosol] + Nitrite [cytosol] + Ubiquinone-8 [cytosol] + 2 H+ [extracellular space]
   Genes: WP_054803460.1 and WP_076769937.1 and WP_076769938.1 and WP_076769939.1

21. Nitrite Reductase (NADH), EC 1.7.1.4
   5 H+ + 3 NADH + Nitrite -> 2 H2O + 3 NAD+ + Ammonium  (cytosol)
   Genes: WP_054804347.1 and nirD [WP_054804348_1]

22. Nitrate reductase (Ubiquinol-8) (periplasm)
   2 H+ [cytosol] + Nitrate [cytosol] + Ubiquinol-8 [cytosol] -> H2O [cytosol] + Nitrite [cytosol] + Ubiquinone-8 [cytosol] + 2 H+ [periplasm]
   Genes: WP_054803460.1 and WP_076769937.1 and WP_076769938.1 and WP_076769939.1

23. QRr
   H+ + NADPH + Ubiquinone -> NADP+ + Ubiquinol  (cytosol)
   Genes: WP_076770228.1

24. Succinate dehyrdogenase
   FADH2 + Ubiquinone-8 -> FAD + Ubiquinol-8  (cytosol)
   Genes: WP_023478217.1 and WP_034811753.1 and sdhA [WP_034811756_1] and WP_042712260.1

25. NAD(P) transhydrogenase, EC 1.6.1.1
   NADH [cytosol] + NADP+ [cytosol] + 2 H+ [extracellular space] -> 2 H+ [cytosol] + NAD+ [cytosol] + NADPH [cytosol]
   Genes: WP_054803872.1 and pntB [WP_054803873_1]

26. NAD(P) transhydrogenase (periplasm), EC 1.6.1.1
   NADH [cytosol] + NADP+ [cytosol] + 2 H+ [periplasm] -> 2 H+ [cytosol] + NAD+ [cytosol] + NADPH [cytosol]
   Genes: WP_054803872.1 and pntB [WP_054803873_1]

27. Thioredoxin reductase (NADPH), EC 1.8.1.9
   H+ + NADPH + Oxidized thioredoxin -> NADP+ + Reduced thioredoxin  (cytosol)
   Genes: ahpF [WP_023479972_1] or trxB [WP_054804022_1] or WP_054804439.1 or (trxA [WP_023479590_1] and trxB [WP_054804022_1]) or (trxB [WP_054804022_1] and WP_054804439.1)

28. Dimethyl sulfoxide reductase (Demethylmenaquinol 8) (periplasm)
   2-Demethylmenaquinol 8 [cytosol] + Dimethyl sulfoxide [periplasm] -> 2-Demethylmenaquinone 8 [cytosol] + Dimethyl sulfide [periplasm] + H2O [periplasm]

29. Glycerol-3-phosphate dehydrogenase (demethylmenaquinone-8), EC 1.1.99.5
   2-Demethylmenaquinone 8 + Glycerol 3-phosphate -> 2-Demethylmenaquinol 8 + Dihydroxyacetone phosphate  (cytosol)
   Genes: WP_054803355.1 and WP_076770183.1 and WP_076770184.1

30. Tetrathionate Dehydrogenase Demethylmenaquinol 8 periplasm
   2-Demethylmenaquinol 8 [cytosol] + Tetrathionate [periplasm] -> 2-Demethylmenaquinone 8 [cytosol] + 2 H+ [periplasm] + 2 Thiosulfate [periplasm]

31. NADH dehydrogenase (demethylmenaquinone-8 & 3 protons) (periplasm), EC 1.6.5.3
   2-Demethylmenaquinone 8 [cytosol] + 4 H+ [cytosol] + NADH [cytosol] -> 2-Demethylmenaquinol 8 [cytosol] + NAD+ [cytosol] + 3 H+ [periplasm]
   Genes: WP_023479646.1 and nuoB [WP_023479723_1] and nuoI [WP_023479728_1] and nuoN [WP_023479817_1] and nuoK [WP_023479838_1] and nuoE [WP_023479890_1] and nuoA [WP_034812950_1] and WP_054803344.1 and WP_054803345.1 and WP_054803346.1 and nuoM [WP_054803347_1] and WP_076770190.1 and WP_076770347.1

32. Trimethylamine N-oxide reductase (demethylmenaquinol 8) (periplasm)
   2-Demethylmenaquinol 8 [cytosol] + H+ [periplasm] + Trimethylamine N-oxide [periplasm] -> 2-Demethylmenaquinone 8 [cytosol] + H2O [periplasm] + Trimethylamine [periplasm]

33. NADH dehydrogenase (demethylmenaquinone-8 & 2.8 protons), EC 1.6.5.3
   2-Demethylmenaquinone 8 [cytosol] + 3.8 H+ [cytosol] + NADH [cytosol] -> 2-Demethylmenaquinol 8 [cytosol] + NAD+ [cytosol] + 2.8 H+ [extracellular space]
   Genes: WP_023479646.1 and nuoB [WP_023479723_1] and nuoI [WP_023479728_1] and nuoN [WP_023479817_1] and nuoK [WP_023479838_1] and nuoE [WP_023479890_1] and nuoA [WP_034812950_1] and WP_054803344.1 and WP_054803345.1 and WP_054803346.1 and nuoM [WP_054803347_1] and WP_076770190.1 and WP_076770347.1

34. NADH dehydrogenase (demethylmenaquinone-8 & 0 protons)
   2-Demethylmenaquinone 8 + H+ + NADH -> 2-Demethylmenaquinol 8 + NAD+  (cytosol)
   Genes: WP_076769688.1

35. NADPH Quinone Reductase (2-Demethylmenaquinone-8)
   2-Demethylmenaquinone 8 + H+ + NADPH -> 2-Demethylmenaquinol 8 + NADP+  (cytosol)
   Genes: ODS25_RS03170 [WP_023480904_1]

36. Formate Dehydrogenase (menaquinone-8: 2 protons), EC 1.2.2.1
   Formate [cytosol] + 3 H+ [cytosol] + Menaquinone 8 [cytosol] -> CO2 [cytosol] + Menaquinol 8 [cytosol] + 2 H+ [extracellular space]
   Genes: (WP_023479350.1 and WP_023479367.1 and WP_054804143.1) or (WP_076769824.1 and WP_076769825.1 and WP_076769826.1)

37. Nitrate reductase (Menaquinol-8)
   2 H+ [cytosol] + Menaquinol 8 [cytosol] + Nitrate [cytosol] -> H2O [cytosol] + Menaquinone 8 [cytosol] + Nitrite [cytosol] + 2 H+ [extracellular space]
   Genes: WP_054803460.1 and WP_076769937.1 and WP_076769938.1 and WP_076769939.1

38. Formate Dehydrogenase (menaquinone-8) (periplasm)
   2 H+ [cytosol] + Menaquinone 8 [cytosol] + Formate [periplasm] -> Menaquinol 8 [cytosol] + CO2 [periplasm] + H+ [periplasm]
   Genes: (WP_023479350.1 and WP_023479367.1 and WP_054804143.1) or (WP_023479367.1 and WP_054804143.1 and WP_076769824.1) or (WP_054803974.1 and WP_076769825.1 and WP_076769826.1) or (WP_076769824.1 and WP_076769825.1 and WP_076769826.1)

39. Nitrate reductase (Menaquinol-8) (periplasm)
   2 H+ [cytosol] + Menaquinol 8 [cytosol] + Nitrate [cytosol] -> H2O [cytosol] + Menaquinone 8 [cytosol] + Nitrite [cytosol] + 2 H+ [periplasm]
   Genes: WP_054803460.1 and WP_076769937.1 and WP_076769938.1 and WP_076769939.1

40. Formate Dehydrogenase (menaquinone-8) (periplasm), EC 1.2.2.1
   2 H+ [cytosol] + Menaquinone 8 [cytosol] + Formate [periplasm] -> CO2 [cytosol] + Menaquinol 8 [cytosol] + H+ [periplasm]
   Genes: (WP_023479350.1 and WP_023479367.1 and WP_054804143.1) or (WP_076769824.1 and WP_076769825.1 and WP_076769826.1)

41. Glycerol-3-phosphate dehydrogenase (menaquinone-8)
   Glycerol 3-phosphate + Menaquinone 8 -> Dihydroxyacetone phosphate + Menaquinol 8  (cytosol)
   Genes: WP_054803355.1 and WP_076770183.1 and WP_076770184.1

42. L-Lactate dehydrogenase (menaquinone), EC 1.1.2.3
   L-Lactate + Menaquinone 8 -> Menaquinol 8 + Pyruvate  (cytosol)
   Genes: WP_076769328.1

43. NADH dehydrogenase (menaquinone-8 & 0 protons)
   H+ + Menaquinone 8 + NADH -> Menaquinol 8 + NAD+  (cytosol)
   Genes: WP_076769688.1

44. NADH dehydrogenase (menaquinone-8 & 3 protons) (periplasm), EC 1.6.5.3
   4 H+ [cytosol] + Menaquinone 8 [cytosol] + NADH [cytosol] -> Menaquinol 8 [cytosol] + NAD+ [cytosol] + 3 H+ [periplasm]
   Genes: WP_023479646.1 and nuoB [WP_023479723_1] and nuoI [WP_023479728_1] and nuoN [WP_023479817_1] and nuoK [WP_023479838_1] and nuoE [WP_023479890_1] and nuoA [WP_034812950_1] and WP_054803344.1 and WP_054803345.1 and WP_054803346.1 and nuoM [WP_054803347_1] and WP_076770190.1 and WP_076770347.1

45. NADH dehydrogenase (menaquinone-8 & 2 protons), EC 1.6.5.3
   3 H+ [cytosol] + Menaquinone 8 [cytosol] + NADH [cytosol] -> Menaquinol 8 [cytosol] + NAD+ [cytosol] + 2 H+ [extracellular space]
   Genes: WP_023479646.1 and nuoB [WP_023479723_1] and nuoI [WP_023479728_1] and nuoN [WP_023479817_1] and nuoK [WP_023479838_1] and nuoE [WP_023479890_1] and nuoA [WP_034812950_1] and WP_054803344.1 and WP_054803345.1 and WP_054803346.1 and nuoM [WP_054803347_1] and WP_076770190.1 and WP_076770347.1

46. NADPH Quinone Reductase (Menaquinone-8)
   H+ + Menaquinone 8 + NADPH -> Menaquinol 8 + NADP+  (cytosol)
   Genes: ODS25_RS03170 [WP_023480904_1]

47. Fumarate reductase
   Fumarate + Ubiquinol-8 -> Ubiquinone-8 + Succinate  (cytosol)
   Genes: ODS25_RS19790 [WP_054803043_1] and WP_054803044.1 and WP_054803045.1 and WP_076769009.1

48. Succinate dehydrogenase (irreversible)
   Ubiquinone-8 + Succinate -> Fumarate + Ubiquinol-8  (cytosol)
   Genes: WP_023478217.1 and WP_034811753.1 and sdhA [WP_034811756_1] and WP_042712260.1

Genes: atpE, atpF, atpH, atpA, atpG, atpD, ODS25_RS21855, atpB, atpI, WP_023478221.1, cydA, WP_023478676.1, cydB, ODS25_RS16635, WP_023481935.1, WP_023481938.1, ODS25_RS16640, WP_083699318.1, WP_023479350.1, WP_023479367.1, WP_054804143.1, WP_076769824.1, WP_076769825.1, WP_076769826.1, WP_054803974.1, ODS25_RS19790, WP_054803044.1, WP_054803045.1, WP_076769009.1, WP_076769385.1, WP_054803355.1, WP_076770183.1, WP_076770184.1, WP_054802812.1, WP_076769533.1, WP_076769615.1, WP_076770156.1, WP_076769328.1, WP_076769688.1, WP_023479646.1, nuoB, nuoI, nuoN, nuoK, nuoE, nuoA, WP_054803344.1, WP_054803345.1, WP_054803346.1, nuoM, WP_076770190.1, WP_076770347.1, ODS25_RS03170, WP_076769048.1, WP_023479370.1, WP_054803872.1, pntB, WP_054803460.1, WP_076769937.1, WP_076769938.1, WP_076769939.1, WP_054804347.1, nirD, WP_076769627.1, WP_076770228.1, WP_023478217.1, WP_034811753.1, sdhA, WP_042712260.1, ahpF, trxB, WP_054804439.1, trxA